Pathway: Protein export - Thermodesulfovibrio obliviosus
KEGG pathway tob03060
Organism: Thermodesulfovibrio obliviosus (Prokaryotes > Bacteria > Nitrospirota > Thermodesulfovibrio)
Genes are placed on KEGG's reference pathway by orthology. The organism may not use every step.
Only part of this genome's gene assignments is listed here.
Class: Genetic Information Processing > Folding, sorting and degradation

The protein export is the active transport of proteins from the cytoplasm to the exterior of the cell, or to the periplasmic compartment in Gram-negative bacteria. The sec dependent pathway is the general protein export system that transports newly synthesized proteins into or across the cell membrane. The translocation channel is formed from a conserved trimeric membrane protein complex, called the Sec61/SecY complex. The twin-arginine translocation (Tat) pathway is another protein transport system that transports folded proteins in bacteria, archaea, and chloroplasts. Many Tat systems comprise three functionally different membrane proteins, TatA, TatB, and TatC, but TatA and TatE seem to have overlapping functions, with TatA having by far the more important role.

## Genes
- secA (V4D31_04485): preprotein translocase subunit SecA [K03070; EC 7.4.2.8]
- secE (V4D31_07335): preprotein translocase subunit SecE [K03073]
- secF (V4D31_00945): preprotein translocase subunit SecF [K03074]
- secG (V4D31_05025): preprotein translocase subunit SecG [K03075]
- secY (V4D31_08230): preprotein translocase subunit SecY [K03076]
- lepB (V4D31_04135): signal peptidase I [K03100; EC 3.4.21.89]
- lspA (V4D31_03825): signal peptidase II [K03101; EC 3.4.23.36]
- ffh (V4D31_09045): signal recognition particle subunit SRP54 [K03106; EC 3.6.5.4]
- ftsY (V4D31_02125): fused signal recognition particle receptor [K03110]
- V4D31_00585: twin-arginine translocase TatA/TatE family subunit [K03116]
- tatC (V4D31_03620): sec-independent protein translocase protein TatC [K03118]
- yajC (V4D31_00935): preprotein translocase subunit YajC [K03210]
- yidC (V4D31_03495): YidC/Oxa1 family membrane protein insertase [K03217]
